Reactions with no subsystem in Flavobacterium cheniae CGMCC 16844
Subsystem of AGORA2 Flavobacterium cheniae CGMCC 16844, a genome-scale metabolic model of Flavobacterium cheniae CGMCC 16844, version 2.01. It holds 10 reactions and 8 genes.

1. ATP synthase (four protons for one ATP), periplasmatic
   ADP [cytosol] + 4 H+ [periplasm] + phosphate [cytosol] → ATP [cytosol] + H2O [cytosol] + 3 H+ [cytosol]

2. cytochrome-c oxidase (2 protons), EC 1.9.3.1
   2 Ferrocytochrome C + 2 H+ + 0.5 O2 → 2 Ferricytochrome c + H2O  (cytosol)
   Genes: Flavobacterium_cheniae_CGMCC_16844__.RAST.CDS.846 or Flavobacterium_cheniae_CGMCC_16844__.RAST.CDS.1043 or Flavobacterium_cheniae_CGMCC_16844__.RAST.CDS.831 or Flavobacterium_cheniae_CGMCC_16844__.RAST.CDS.845 or Flavobacterium_cheniae_CGMCC_16844__.RAST.CDS.830 or Flavobacterium_cheniae_CGMCC_16844__.RAST.CDS.1045 or (Flavobacterium_cheniae_CGMCC_16844__.RAST.CDS.1045 or Flavobacterium_cheniae_CGMCC_16844__.RAST.CDS.138)

3. cytochrome-c oxidase (H+/e- = 2), periplasmatic
   2 Ferrocytochrome C [cytosol] + 6 H+ [cytosol] + 0.5 O2 [cytosol] → 2 Ferricytochrome c [cytosol] + H2O [cytosol] + 4 H+ [periplasm]

4. cytochrome oxidase bd (ubiquinol-8: 2 protons), periplasmatic
   2 H+ [cytosol] + 0.5 O2 [cytosol] + Ubiquinol-8 [cytosol] → H2O [cytosol] + 2 H+ [periplasm] + Ubiquinone-8 [cytosol]

5. NADH dehydrogenase (ubiquinone-8 ), EC 1.6.5.3
   H+ + NADH + Ubiquinone-8 → NAD+ + Ubiquinol-8  (cytosol)
   Genes: Flavobacterium_cheniae_CGMCC_16844__.RAST.CDS.2084

6. NADH dehydrogenase (ubiquinone-8 & 3.5 protons), periplasmatic
   4.5 H+ [cytosol] + NADH [cytosol] + Ubiquinone-8 [cytosol] → 3.5 H+ [periplasm] + NAD+ [cytosol] + Ubiquinol-8 [cytosol]

7. NADH dehydrogenase (demethylmenaquinone-8 & 0 protons), EC 1.6.5.3
   2-Demethylmenaquinone 8 + H+ + NADH → 2-Demethylmenaquinol 8 + NAD+  (cytosol)
   Genes: Flavobacterium_cheniae_CGMCC_16844__.RAST.CDS.2084

8. cytochrome oxidase bd (menaquinol-8: 2 protons), periplasmatic
   2 H+ [cytosol] + Menaquinol 8 [cytosol] + 0.5 O2 [cytosol] → H2O [cytosol] + 2 H+ [periplasm] + Menaquinone 8 [cytosol]

9. NADH dehydrogenase (menaquinone-8 & 0 protons), EC 1.6.5.3
   H+ + Menaquinone 8 + NADH → Menaquinol 8 + NAD+  (cytosol)
   Genes: Flavobacterium_cheniae_CGMCC_16844__.RAST.CDS.2084

10. bio1
   0.0030965 10-Formyltetrahydrofolate + 0.0030965 2-Demethylmenaquinone 8 + 0.0030965 5-Methyltetrahydrofolate + 0.0030965 acyl carrier protein + 0.025011 Peptidoglycan polymer (n subunits) + 0.0030965 Adenosylcobalamin + 0.42793 L-alanine + 0.0030965 S-Adenosyl-L-methionine + 0.2467 L-arginine + 0.20083 L-asparagine + 0.20083 L-aspartate + 40.1102 ATP + 0.0030965 calcium(2+) + 0.0030965 Chloride + 0.010648 cardiolipin (tetraoctadecanoyl, n-C18:0) + 0.010648 cardiolipin (14-methyl-hexadecanoyl, anteiso-C17) + 0.010648 cardiolipin (15-methyl-hexadecanoyl, iso-C17) + 0.0030965 CoA + 0.0030965 Co2+ + 0.025011 core oligosaccharide lipid A + 0.084104 CTP + 0.0030965 Cu2+ + 0.076147 L-cysteine + 0.02167 dATP + 0.010377 dCTP + 0.010377 dGTP + DNA replication + 0.02504 dTDP-L-rhamnose + 0.02167 dTTP + 0.0030965 FAD + 0.0030965 Fe2+ + 0.0030965 Fe3+ + 0.21909 L-glutamine + 0.21909 L-glutamate + 0.50987 Glycine + 0.0030965 Reduced glutathione + 0.13541 GTP + 35.5403 H2O + 0.079264 L-histidine + 0.2418 L-isoleucine + 0.0030965 potassium + 0.02504 KDO(2)-lipid IV(A) with laurate + 0.37539 L-leucine + 0.28544 L-lysine + 0.1278 L-methionine + 0.0030965 magnesium + 0.0030965 Mn2+ + 0.0030965 Menaquinone 8 + 0.0030965 NAD+ + 0.0030965 NADP+ + 0.010648 phosphatidylethanolamine (dioctadecanoyl, n-C18:0) + 0.010648 Phosphatidylethanolamine (14-methyl-hexadecanoyl, anteiso-C17) + 0.010648 Phosphatidylethanolamine (15-methyl-hexadecanoyl, iso-C17) + 0.010648 Phosphatidylglycerol (dioctadecanoyl, n-C18:0) + 0.010648 Phosphatidylglycerol (14-methyl-hexadecanoyl, anteiso-C17) + 0.010648 Phosphatidylglycerol (15-methyl-hexadecanoyl, iso-C17) + 0.15452 L-phenylalanine + 0.0030965 Protoheme + 0.18435 L-proline + Protein biosynthesis + 0.0030965 Putrescine + 0.0030965 Pyridoxal 5-phosphate + 0.0030965 Ubiquinone-8 + 0.0030965 Riboflavin + RNA transcription + 0.17946 L-serine + 0.0030965 Siroheme + 0.0030965 sulfate + 0.0030965 Spermidine + 0.0030965 5,6,7,8-Tetrahydrofolate + 0.0030965 Thiamine diphosphate + 0.21107 L-threonine + 0.047202 L-tryptophan + 0.12068 L-tyrosine + 0.025011 Undecaprenyl diphosphate + 0.090832 UTP + 0.35223 L-valine + 0.0030965 Zinc → 0.025011 Peptidoglycan polymer (n-1 subunits) + 40 ADP + 0.0030965 apoprotein + Produced biomass + 0.0030965 Cobinamide + 0.0030965 5,6-Dimethylbenzimidazole + 40 H+ + 39.9969 phosphate + 0.48461 Diphosphate  (cytosol)